Lipopolysaccharide biosynthesis in Mariprofundus aestuarium

Class: Bacterial outer membrane biogenesis. Proteins placed by automatic annotation (unreviewed entries).

Member: 3-deoxy-8-phosphooctulonate synthase (EC 2.5.1.55). Genes: kdsA (Ga0123461_1979, A0A2K8KZE9)
  D-arabinose 5-phosphate + phosphoenolpyruvate + H2O = 3-deoxy-alpha-D-manno-2-octulosonate-8-phosphate + phosphate [RHEA:14053]
